# Caprolactam degradation - Pseudomonas psychrophila
KEGG pathway ppsh00930
Organism: Pseudomonas psychrophila (Prokaryotes > Bacteria > other Gammaproteobacteria > Pseudomonas)
Derived from the reference map by orthology, which does not show that the pathway is active here.
Class: Metabolism > Xenobiotics biodegradation and metabolism

## Reactions
* epsilon-Caprolactone => 6-Hydroxyhexanoic acid. epsilon-Caprolactone + H2O <=> 6-Hydroxyhexanoic acid (R03751, EC 3.1.1.17). Catalysed by gluconolactonase: G5J76_15390.
* 5-Carboxy-2-pentenoyl-CoA => (3S)-3-Hydroxyadipyl-CoA. 5-Carboxy-2-pentenoyl-CoA + H2O <=> (3S)-3-Hydroxyadipyl-CoA (R06942, EC 4.2.1.17). Catalysed by enoyl-CoA hydratase: G5J76_13550, G5J76_13630; 3-hydroxyacyl-CoA dehydrogenase / enoyl-CoA hydratase / 3-hydroxybutyryl-CoA epimerase / enoyl-CoA isomerase: fadB (G5J76_10410).
* (3S)-3-Hydroxyadipyl-CoA => 3-Oxoadipyl-CoA. (3S)-3-Hydroxyadipyl-CoA + NAD+ <=> 3-Oxoadipyl-CoA + NADH + H+ (R06941, EC 1.1.1.35). Catalysed by 3-hydroxyacyl-CoA dehydrogenase / enoyl-CoA hydratase / 3-hydroxybutyryl-CoA epimerase / enoyl-CoA isomerase: fadB.
